Glyoxylate and dicarboxylate metabolism in Eubacterium hallii L2 7
Subsystem of AGORA2 Eubacterium hallii L2 7, a genome-scale metabolic model of Eubacterium hallii L2 7, version 2.01. It holds 5 reactions and 10 genes.

reaction | equation | compartment | EC | gene rule | PMID
GCALDL: Glycoaldehyde:CO2 ligase | Carbon dioxide + glycolaldehyde -> proton + 3-hydroxypyruvate | cytosol | 4.1.1.40 | g.1364.peg.1548 | -
GLYCK2: Glycerate Kinase | ATP + D-glycerate -> D-Glycerate 2-phosphate + ADP + proton | cytosol | 2.7.1.165, 2.7.1.31 | g.1364.peg.1103 | -
LCARS: lacaldehyde reductase (S-propane-1,2-diol forming) | proton + (S)-lactaldehyde + Nicotinamide adenine dinucleotide - reduced <-> (S)-propane-1,2-diol + Nicotinamide adenine dinucleotide | cytosol | 1.1.1.77 | g.1364.peg.2024 or g.1364.peg.2024 | -
PGLYCP: Phosphoglycolate Phosphatase | 2-phosphonatoglycolate(3-) + Water -> glycolate + hydrogenphosphate | cytosol | 3.1.3.18 | g.1364.peg.99 or g.1364.peg.950 or g.1364.peg.1746 | -
TARTD: L(+)-tartrate dehydratase | L-tartrate -> Water + Oxaloacetate | cytosol | 4.2.1.32 | (g.1364.peg.757 or g.1364.peg.1668) or (g.1364.peg.228 or g.1364.peg.1523) | -